# Cysteine and methionine metabolism - Orbus sturtevantii
KEGG pathway osv00270
Organism: Orbus sturtevantii (Prokaryotes > Bacteria > other Gammaproteobacteria > Orbus)
Derived from the reference map by orthology, which does not show that the pathway is active here.
Only part of this genome's gene assignments is listed here.
Class: Metabolism > Amino acid metabolism

Cysteine and methionine are sulfur-containing amino acids. Cysteine is synthesized from serine through different pathways in different organism groups. In bacteria and plants, cysteine is converted from serine (via acetylserine) by transfer of hydrogen sulfide. In animals, methionine-derived homocysteine is used as sulfur source and its condensation product with serine (cystathionine) is converted to cysteine. Cysteine is metabolized to pyruvate in multiple routes. Methionine is an essential amino acid, which animals cannot synthesize. In bacteria and plants, methionine is synthesized from aspartate. S-Adenosylmethionine (SAM), synthesized from methionine and ATP, is a methyl group donor in many important transfer reactions including DNA methylation for regulation of gene expression. SAM may also be used to regenerate methionine in the methionine salvage pathway.

## Methionine biosynthesis, aspartate => homoserine => methionine (module M00017, complete in this genome)
1) L-Aspartate => 4-Phospho-L-aspartate. ATP + L-Aspartate <=> ADP + 4-Phospho-L-aspartate (R00480, EC 2.7.2.4). Catalysed by aspartate kinase: lysC (RHO12_12020); bifunctional aspartokinase / homoserine dehydrogenase 1: thrA (RHO12_09865).
2) 4-Phospho-L-aspartate => L-Aspartate 4-semialdehyde. L-Aspartate 4-semialdehyde + Orthophosphate + NADP+ <=> 4-Phospho-L-aspartate + NADPH + H+ (R02291, EC 1.2.1.11). Catalysed by aspartate-semialdehyde dehydrogenase: asd (RHO12_08385).
3) L-Aspartate 4-semialdehyde <=> L-Homoserine. L-Homoserine + NAD+ <=> L-Aspartate 4-semialdehyde + NADH + H+ (R01773, EC 1.1.1.3). Catalysed by bifunctional aspartokinase / homoserine dehydrogenase 1: thrA. Alternatively: L-Homoserine + NADP+ <=> L-Aspartate 4-semialdehyde + NADPH + H+ (R01775, EC 1.1.1.3). Catalysed by bifunctional aspartokinase / homoserine dehydrogenase 1: thrA.
4) L-Homoserine <=> O-Succinyl-L-homoserine. Succinyl-CoA + L-Homoserine <=> CoA + O-Succinyl-L-homoserine (R01777, EC 2.3.1.46). Catalysed by homoserine O-succinyltransferase/O-acetyltransferase: metA (RHO12_08125).
5) O-Succinyl-L-homoserine => L-Cystathionine. O-Succinyl-L-homoserine + L-Cysteine <=> L-Cystathionine + Succinate (R03260, EC 2.5.1.48). Catalysed by cystathionine gamma-synthase: metB (RHO12_07100).
6) From the product of step 3: L-Homoserine => O-Phospho-L-homoserine. ATP + L-Homoserine <=> ADP + O-Phospho-L-homoserine (R01771, EC 2.7.1.39). Catalysed by homoserine kinase: thrB (RHO12_09870).
7) O-Phospho-L-homoserine => L-Cystathionine. Reaction R13363.
8) L-Cystathionine => L-Homocysteine. L-Cystathionine + H2O <=> L-Homocysteine + Ammonia + Pyruvate (R01286, EC 4.4.1.13). Catalysed by cysteine-S-conjugate beta-lyase: metC (RHO12_09030).
9) L-Homocysteine => L-Methionine. 5-Methyltetrahydropteroyltri-L-glutamate + L-Homocysteine <=> Tetrahydropteroyltri-L-glutamate + L-Methionine (R04405, EC 2.1.1.14). Catalysed by 5-methyltetrahydropteroyltriglutamate--homocysteine methyltransferase: metE (RHO12_08410).

## Cysteine biosynthesis, serine => cysteine (module M00021, complete in this genome)
1) L-Serine <=> O-Acetyl-L-serine. L-Serine + Acetyl-CoA <=> O-Acetyl-L-serine + CoA (R00586, EC 2.3.1.30). Catalysed by serine O-acetyltransferase: cysE (RHO12_09125).
2) O-Acetyl-L-serine + Hydrogen sulfide => L-Cysteine. O-Acetyl-L-serine + Hydrogen sulfide <=> L-Cysteine + Acetate (R00897, EC 2.5.1.47). Catalysed by cysteine synthase: cysK (RHO12_01275).

## Methionine degradation (module M00035, partly present)
1) L-Methionine => S-Adenosyl-L-methionine. Orthophosphate + Diphosphate + S-Adenosyl-L-methionine <=> ATP + L-Methionine + H2O (R00177, EC 2.5.1.6). Catalysed by S-adenosylmethionine synthetase: metK (RHO12_10495).
2) S-Adenosyl-L-methionine => S-Adenosyl-L-homocysteine. S-Adenosyl-L-methionine + DNA cytosine <=> S-Adenosyl-L-homocysteine + 5-Methylcytosine in DNA (R04858, EC 2.1.1.37). Catalysed by DNA (cytosine-5)-methyltransferase 1: RHO12_03370, RHO12_11750.
3) S-Adenosyl-L-homocysteine => L-Homocysteine. Reaction R00192.
4) L-Serine + L-Homocysteine => L-Cystathionine. Reaction R01290.

## Further reactions
  5'-Methylthioadenosine => 5-Methylthio-D-ribose. 5'-Methylthioadenosine + H2O <=> Adenine + 5-Methylthio-D-ribose (R01401, EC 3.2.2.9). Catalysed by adenosylhomocysteine nucleosidase: mtnN (RHO12_11480).
  5'-Methylthioadenosine => S-Methyl-5-thio-D-ribose 1-phosphate. 5'-Methylthioadenosine + Orthophosphate <=> Adenine + S-Methyl-5-thio-D-ribose 1-phosphate (R01402, EC 2.4.2.28). Catalysed by purine-nucleoside/S-methyl-5'-thioadenosine phosphorylase / adenosine deaminase: pgeF (RHO12_11400).
  S-Adenosyl-L-homocysteine => S-Ribosyl-L-homocysteine. S-Adenosyl-L-homocysteine + H2O <=> S-Ribosyl-L-homocysteine + Adenine (R00194, EC 3.2.2.9). Catalysed by adenosylhomocysteine nucleosidase: mtnN.
  L-Homoserine => O-Acetyl-L-homoserine. Acetyl-CoA + L-Homoserine <=> CoA + O-Acetyl-L-homoserine (R01776, EC 2.3.1.31). Catalysed by homoserine O-succinyltransferase/O-acetyltransferase: metA.
  O-Acetyl-L-homoserine => L-Homocysteine. O-Acetyl-L-homoserine + Thiosulfate + Thioredoxin + H+ <=> L-Homocysteine + Sulfite + Thioredoxin disulfide + Acetate (R02026). Catalysed by cystathionine gamma-synthase: metB.
  O-Acetyl-L-homoserine => L-Cystathionine. O-Acetyl-L-homoserine + L-Cysteine <=> L-Cystathionine + Acetate (R03217, EC 2.5.1.48). Catalysed by cystathionine gamma-synthase: metB.
  O-Succinyl-L-homoserine => 2-Oxobutanoate. O-Succinyl-L-homoserine + H2O <=> 2-Oxobutanoate + Succinate + Ammonia (R00999, EC 2.5.1.48). Catalysed by cystathionine gamma-synthase: metB.
  2-Oxobutanoate <=> (S)-2-Aminobutanoate. (S)-2-Aminobutanoate + 2-Oxoglutarate <=> 2-Oxobutanoate + L-Glutamate (R10991, EC 2.6.1.42). Catalysed by branched-chain amino acid aminotransferase: RHO12_11240.
  (S)-2-Aminobutanoate => gamma-L-Glutamyl-L-2-aminobutyrate. ATP + L-Glutamate + (S)-2-Aminobutanoate <=> ADP + Orthophosphate + gamma-L-Glutamyl-L-2-aminobutyrate (R10993, EC 6.3.2.2). Catalysed by glutamate---cysteine ligase: gshA (RHO12_00820).
  O-Succinyl-L-homoserine => L-Homocysteine. O-Succinyl-L-homoserine + Hydrogen sulfide <=> L-Homocysteine + Succinate (R01288, EC 2.5.1.48). Catalysed by cystathionine gamma-synthase: metB.
  L-Cysteine <=> Pyruvate. L-Cysteine + H2O <=> Hydrogen sulfide + Pyruvate + Ammonia (R00782, EC 4.4.1.13). Catalysed by cysteine-S-conjugate beta-lyase: metC.
  3-Sulfino-L-alanine => 3-Sulfinylpyruvate. 3-Sulfino-L-alanine + 2-Oxoglutarate <=> 3-Sulfinylpyruvate + L-Glutamate (R02619, EC 2.6.1.1). Catalysed by aspartate aminotransferase: RHO12_08255.
  L-Cysteine <=> Mercaptopyruvate. L-Cysteine + 2-Oxoglutarate <=> Mercaptopyruvate + Glutamate (R00896, EC 2.6.1.1). Catalysed by aspartate aminotransferase: RHO12_08255.
  L-Cysteate <=> 3-Sulfopyruvate. L-Cysteate + 2-Oxoglutarate <=> 3-Sulfopyruvate + L-Glutamate (R02433, EC 2.6.1.1). Catalysed by aspartate aminotransferase: RHO12_08255.
  L-Cystine => Thiocysteine. L-Cystine + H2O <=> Pyruvate + Ammonia + Thiocysteine (R02408, EC 4.4.1.13). Catalysed by cysteine-S-conjugate beta-lyase: metC.
  O-Phospho-L-serine <=> 3-Phosphonooxypyruvate. O-Phospho-L-serine + 2-Oxoglutarate <=> 3-Phosphonooxypyruvate + L-Glutamate (R04173, EC 2.6.1.52). Catalysed by phosphoserine aminotransferase: serC (RHO12_05055).
  3-Phosphonooxypyruvate <=> 3-Phospho-D-glycerate. 3-Phospho-D-glycerate + NAD+ <=> 3-Phosphonooxypyruvate + NADH + H+ (R01513, EC 1.1.1.95). Catalysed by D-3-phosphoglycerate dehydrogenase / 2-oxoglutarate reductase: serA (RHO12_08480).
  O-Phospho-L-serine => L-Cysteine. O-Phospho-L-serine + Hydrogen sulfide <=> L-Cysteine + Orthophosphate (R07274, EC 2.5.1.47). Catalysed by cysteine synthase: cysK.

## Modules complete in this genome
  Cysteine biosynthesis, serine => cysteine (M00021)
  Methionine biosynthesis, aspartate => homoserine => methionine (M00017)
